# Phenylalanine, tyrosine and tryptophan biosynthesis - Coxiella burnetii RSA 331
KEGG pathway cbs00400
Organism: Coxiella burnetii RSA 331 (Prokaryotes > Bacteria > other Gammaproteobacteria > Coxiella)
Genes are placed on KEGG's reference pathway by orthology. The organism may not use every step.
Class: Metabolism > Amino acid metabolism

Shikimate pathway, phosphoenolpyruvate + erythrose-4P => chorismate (module M00022, complete in this genome):
(1) Phosphoenolpyruvate + D-Erythrose 4-phosphate => 2-Dehydro-3-deoxy-D-arabino-heptonate 7-phosphate. Phosphoenolpyruvate + D-Erythrose 4-phosphate + H2O <=> 2-Dehydro-3-deoxy-D-arabino-heptonate 7-phosphate + Orthophosphate (R01826, EC 2.5.1.54). Catalysed by 3-deoxy-7-phosphoheptulonate synthase: COXBURSA331_A0957.
(2) 2-Dehydro-3-deoxy-D-arabino-heptonate 7-phosphate => 3-Dehydroquinate. 2-Dehydro-3-deoxy-D-arabino-heptonate 7-phosphate <=> 3-Dehydroquinate + Orthophosphate (R03083, EC 4.2.3.4). Catalysed by 3-dehydroquinate synthase: aroB (COXBURSA331_A2098).
(3) 3-Dehydroquinate <=> 3-Dehydroshikimate. 3-Dehydroquinate <=> 3-Dehydroshikimate + H2O (R03084, EC 4.2.1.10). Catalysed by 3-dehydroquinate dehydratase I: aroD (COXBURSA331_A0010).
(4) 3-Dehydroshikimate <=> Shikimate. Shikimate + NADP+ <=> 3-Dehydroshikimate + NADPH + H+ (R02413, EC 1.1.1.25). Catalysed by shikimate dehydrogenase: aroE (COXBURSA331_A2191).
(5) Shikimate => Shikimate 3-phosphate. ATP + Shikimate <=> ADP + Shikimate 3-phosphate (R02412, EC 2.7.1.71). Catalysed by shikimate kinase: aroK (COXBURSA331_A2097).
(6) Shikimate 3-phosphate <=> 5-O-(1-Carboxyvinyl)-3-phosphoshikimate. Phosphoenolpyruvate + Shikimate 3-phosphate <=> Orthophosphate + 5-O-(1-Carboxyvinyl)-3-phosphoshikimate (R03460, EC 2.5.1.19). Catalysed by 3-phosphoshikimate 1-carboxyvinyltransferase: aroA (COXBURSA331_A0640).
(7) 5-O-(1-Carboxyvinyl)-3-phosphoshikimate => Chorismate. 5-O-(1-Carboxyvinyl)-3-phosphoshikimate <=> Chorismate + Orthophosphate (R01714, EC 4.2.3.5). Catalysed by chorismate synthase: aroC (COXBURSA331_A1076).

Further reactions:
- N-(5-Phospho-D-ribosyl)anthranilate <=> 1-(2-Carboxyphenylamino)-1-deoxy-D-ribulose 5-phosphate (R03509, EC 5.3.1.24). Catalysed by phosphoribosylanthranilate isomerase: trpBF (COXBURSA331_A1306).
- Indoleglycerol phosphate <=> L-Tryptophan. L-Serine + Indoleglycerol phosphate <=> L-Tryptophan + D-Glyceraldehyde 3-phosphate + H2O (R02722, EC 4.2.1.20). Catalysed by tryptophan synthase alpha chain: trpA (COXBURSA331_A1308); tryptophan synthase beta chain: trpBF.
- Phenylpyruvate <=> L-Phenylalanine. L-Phenylalanine + 2-Oxoglutarate <=> Phenylpyruvate + L-Glutamate (R00694, EC 2.6.1.1). Catalysed by aspartate aminotransferase: aspC (COXBURSA331_A0630).
- 3-(4-Hydroxyphenyl)pyruvate <=> L-Tyrosine. L-Tyrosine + 2-Oxoglutarate <=> 3-(4-Hydroxyphenyl)pyruvate + L-Glutamate (R00734, EC 2.6.1.1). Catalysed by aspartate aminotransferase: aspC.
- Indoleglycerol phosphate <=> Indole. Indoleglycerol phosphate <=> Indole + D-Glyceraldehyde 3-phosphate (R02340, EC 4.2.1.20). Catalysed by tryptophan synthase alpha chain: trpA; tryptophan synthase beta chain: trpBF.
- Indole => L-Tryptophan. L-Serine + Indole <=> L-Tryptophan + H2O (R00674, EC 4.2.1.20). Catalysed by tryptophan synthase alpha chain: trpA; tryptophan synthase beta chain: trpBF.

Modules complete in this genome:
- Shikimate pathway, phosphoenolpyruvate + erythrose-4P => chorismate (M00022)
